AGORA2 Cellulosimicrobium cellulans J36: Glycerophospholipid metabolism
Organism: Cellulosimicrobium cellulans J36
121 reactions and 16 genes.

- 1-acyl-sn-glycerol 3-phosphate(2-) + Dodecanoyl-ACP (n-C12:0ACP) -> acyl carrier protein + 1,2-didodecanoyl-sn-glycerol 3-phosphate in the cytosol. 1-tetradecanoyl-sn-glycerol 3-phosphate O-acyltransferase (n-C12:0) (EC 2.3.1.51), encoded by g.216424.CDS.1377 or g.216424.CDS.956 or g.216424.CDS.1211.
- 2-methylbutanoyl-CoA(4-) + acyl carrier protein <-> 2-methylbutanoyl-ACP,2-methylbutyryl-ACP + CoA in the cytosol. 2-methylbutanoyl-CoA[acyl-carrier-protein] transferase (EC 2.3.1.180), encoded by g.216424.CDS.834.
- 14-methyl-hexa-decanoyl-ACP + CoA <-> acyl carrier protein + fa12coa,Anteiso-C17:0 CoA Anteisoheptadecanoyl-CoA in the cytosol. 14-methyl-hexa-decanoyl-ACP[acyl-carrier-protein] transferase (EC 2.3.1.180), encoded by g.216424.CDS.834.
- 12-methyl-tetra-decanoyl-ACP + CoA <-> acyl carrier protein + fa4coa,Anteiso-C15:0 CoA Anteisopentadecanoyl-CoA in the cytosol. 12-methyl-tetra-decanoyl-ACP[acyl-carrier-protein] transferase (EC 2.3.1.180), encoded by g.216424.CDS.834.
- acyl carrier protein + isobutyryl-CoA(4-) <-> 2-methylpropionyl-ACP,isobutyryl-ACP + CoA in the cytosol. 2-methylpropionyl-CoA[acyl-carrier-protein] transferase (EC 2.3.1.180), encoded by g.216424.CDS.834.
- 14-methyl-pentadecanoyl-ACP + CoA <-> acyl carrier protein + fa6coa,Iso-C16:0 CoA Isohexadecanoyl-CoA in the cytosol. 14-methyl-pentadecanoyl-ACP[acyl-carrier-protein] transferase (EC 2.3.1.180), encoded by g.216424.CDS.834.
- 15-methyl-hexa-decanoyl-ACP + CoA <-> acyl carrier protein + fa11coa, Iso-C17:0 CoA Isoheptadecanoyl-CoA in the cytosol. 15-methyl-hexa-decanoyl-ACP[acyl-carrier-protein] transferase (EC 2.3.1.180), encoded by g.216424.CDS.834.
- 13-methyl-tetra-decanoyl-ACP + CoA <-> acyl carrier protein + fa3coa,Iso-C15:0 CoA Isopentadecanoyl-CoA in the cytosol. 13-methyl-tetra-decanoyl-ACP[acyl-carrier-protein] transferase (EC 2.3.1.180), encoded by g.216424.CDS.834.
- 12-methyl-tridecanoyl-ACP + CoA <-> acyl carrier protein + fa1coa,Iso-C14:0 CoA Isotetradecanoyl-CoA in the cytosol. 12-methyl-tridecanoyl-ACP[acyl-carrier-protein] transferase (EC 2.3.1.180), encoded by g.216424.CDS.834.
- acyl carrier protein + Isovaleryl-CoA <-> 3-methylbutanoyl-ACP,isovaleryl-ACP + CoA in the cytosol. 3-methylbutanoyl-CoA[acyl-carrier-protein] transferase (EC 2.3.1.180), encoded by g.216424.CDS.834.
- CoA + Palmitoyl-ACP (n-C16:0ACP) <-> acyl carrier protein + Palmitoyl-CoA (n-C16:0CoA) in the cytosol. hexadecanoyl-ACP[acyl-carrier-protein] transferase (EC 2.3.1.180), encoded by g.216424.CDS.834.
- CoA + Octadecanoyl-ACP (n-C18:0ACP) <-> acyl carrier protein + Stearoyl-CoA (n-C18:0CoA) in the cytosol. stearyl-ACP[acyl-carrier-protein] transferase (EC 2.3.1.180), encoded by g.216424.CDS.834.
- CoA + Myristoyl-ACP (n-C14:0ACP) <-> acyl carrier protein + Tetradecanoyl-CoA (n-C14:0CoA) in the cytosol. tetradecanoyl-ACP[acyl-carrier-protein] transferase (EC 2.3.1.180), encoded by g.216424.CDS.834.
- 1-tetradecanoyl-sn-glycerol 3-phosphate + Tetradecanoyl-CoA (n-C14:0CoA) -> CoA + 1,2-ditetradecanoyl-sn-glycerol 3-phosphate in the cytosol. myristoyl-1-acylglycerol-3-phosphate O-acyltransferase (EC 2.3.1.51), encoded by g.216424.CDS.1377 or g.216424.CDS.1211 or g.216424.CDS.956.
- CTP + H+ + 1,2-ditetradecanoyl-sn-glycerol 3-phosphate -> CDP-1,2-ditetradecanoylglycerol + Diphosphate in the cytosol. CDP-diacylglycerol synthetase (n-C14:0) (EC 2.7.7.41), encoded by g.216424.CDS.1341.
- CDP-1,2-ditetradecanoylglycerol + Glycerol 3-phosphate -> CMP + H+ + Phosphatidylglycerophosphate (ditetradecanoyl, n-C14:0) in the cytosol. Phosphatidylglycerol synthase (n-C14:0) (EC 2.7.8.5), encoded by g.216424.CDS.105 or g.216424.CDS.1203 or g.216424.CDS.332.
- 1-octadecanoyl-sn-glycerol 3-phosphate + Stearoyl-CoA (n-C18:0CoA) -> CoA + 1,2-dioctadecanoyl-sn-glycerol 3-phosphate in the cytosol. stearoyl-1-acylglycerol-3-phosphate O-acyltransferase (EC 2.3.1.51), encoded by g.216424.CDS.956 or g.216424.CDS.1211 or g.216424.CDS.1377.
- CTP + H+ + 1,2-dioctadecanoyl-sn-glycerol 3-phosphate -> CDP-1,2-dioctadecanoylglycerol + Diphosphate in the cytosol. CDP-diacylglycerol synthetase (n-C18:0) (EC 2.7.7.41), encoded by g.216424.CDS.1341.
- CDP-1,2-dioctadecanoylglycerol + Glycerol 3-phosphate -> CMP + H+ + Phosphatidylglycerophosphate (dioctadecanoyl, n-C18:0) in the cytosol. Phosphatidylglycerol synthase (n-C18:0) (EC 2.7.8.5), encoded by g.216424.CDS.332 or g.216424.CDS.1203 or g.216424.CDS.105.
- H2O + Phosphatidylglycerophosphate (dioctadecanoyl, n-C18:0) -> Phosphatidylglycerol (dioctadecanoyl, n-C18:0) + phosphate in the cytosol. phosphatidylglycerol phosphate phosphatase (n-C18:0) (EC 3.1.3.27), no gene assigned.
- 2 Phosphatidylglycerol (dioctadecanoyl, n-C18:0) <-> cardiolipin (tetraoctadecanoyl, n-C18:0) + Glycerol in the cytosol. stearoyl-cardiolipin synthase (EC 2.7.8.-), no gene assigned.
- 2 Phosphatidylglycerol (14-methyl-hexadecanoyl, anteiso-C17) <-> cardiolipin (14-methyl-hexadecanoyl, anteiso-C17) + Glycerol in the cytosol. anteisoheptadecanoyl-cardiolipin synthase (EC 2.7.8.-), no gene assigned.
- 2 Phosphatidylglycerol (15-methyl-hexadecanoyl, iso-C17) <-> cardiolipin (15-methyl-hexadecanoyl, iso-C17) + Glycerol in the cytosol. isoheptadecanoyl-cardiolipin synthase (EC 2.7.8.-), no gene assigned.
- ATP + Glycerol -> ADP + Glycerol 3-phosphate + H+ in the cytosol. Glycerol Kinase (EC 2.7.1.30), no gene assigned.
- Glycerol 3-phosphate + Octadecanoyl-ACP (n-C18:0ACP) -> 1-octadecanoyl-sn-glycerol 3-phosphate + acyl carrier protein in the cytosol. glycerol-3-phosphate acyltransferase (C18:0) (EC 2.3.1.15), no gene assigned.
- 1-octadecanoyl-sn-glycerol 3-phosphate + Octadecanoyl-ACP (n-C18:0ACP) -> acyl carrier protein + 1,2-dioctadecanoyl-sn-glycerol 3-phosphate in the cytosol. 1-octadecanoyl-sn-glycerol 3-phosphate O-acyltransferase (n-C18:0) (EC 2.3.1.51), encoded by g.216424.CDS.1377 or g.216424.CDS.956 or g.216424.CDS.1211.
- 1-octadecanoyl-sn-glycerol 3-phosphate + H2O -> Glycerol 3-phosphate + H+ + octadecanoate (n-C18:0) in the cytosol. Lysophospholipase L1 (2-acylglycerophosphotidate, n-C18:0) (EC 3.1.1.5), encoded by g.216424.CDS.851 or g.216424.CDS.2724.
- fa12coa,Anteiso-C17:0 CoA Anteisoheptadecanoyl-CoA + Glycerol 3-phosphate -> 1-anteisoheptadecanoyl-sn-glycerol 3-phosphate (14-methyl-hexadecanoyl, anteiso-C17) + CoA in the cytosol. anteisoheptadecanoyl-glycerol-3-phosphate O-acyltransferase (EC 2.3.1.15), no gene assigned.
- 1-anteisoheptadecanoyl-sn-glycerol 3-phosphate (14-methyl-hexadecanoyl, anteiso-C17) + fa12coa,Anteiso-C17:0 CoA Anteisoheptadecanoyl-CoA -> CoA + 1,2-dianteisoheptadecanoyl-sn-glycerol 3-phosphate (14-methyl-hexadecanoyl, anteiso-C17) in the cytosol. anteisoheptadecanoyl-1-acylglycerol-3-phosphate O-acyltransferase (EC 2.3.1.51), encoded by g.216424.CDS.1377 or g.216424.CDS.1211 or g.216424.CDS.956.
- CTP + H+ + 1,2-dianteisoheptadecanoyl-sn-glycerol 3-phosphate (14-methyl-hexadecanoyl, anteiso-C17) -> CDP-1,2-dianteisoheptadecanoylglycerol (14-methyl-hexadecanoyl, anteiso-C17) + Diphosphate in the cytosol. anteisoheptadecanoyl-phosphatidate cytidylyltransferase (EC 2.7.7.41), encoded by g.216424.CDS.1341.
- CDP-1,2-dianteisoheptadecanoylglycerol (14-methyl-hexadecanoyl, anteiso-C17) + Glycerol 3-phosphate -> CMP + H+ + Phosphatidylglycerophosphate (14-methyl-hexadecanoyl, anteiso-C17) in the cytosol. anteisoheptadecanoyl-CDPdiacylglycerolsn-glycerol-3-phosphate 3-phosphatidyltransferase (EC 2.7.8.5), encoded by g.216424.CDS.332 or g.216424.CDS.105 or g.216424.CDS.1203.
- H2O + Phosphatidylglycerophosphate (14-methyl-hexadecanoyl, anteiso-C17) -> Phosphatidylglycerol (14-methyl-hexadecanoyl, anteiso-C17) + phosphate in the cytosol. anteisoheptadecanoyl-Phosphatidylglycerophosphate phosphohydrolase (EC 3.1.3.27), no gene assigned.
- CDP-1,2-dianteisoheptadecanoylglycerol (14-methyl-hexadecanoyl, anteiso-C17) + L-serine -> CMP + H+ + Phosphatidylserine (14-methyl-hexadecanoyl, anteiso-C17) in the cytosol. anteisoheptadecanoyl-CDPdiacylglycerol-serine O-phosphatidyltransferase (EC 2.7.8.8), no gene assigned.
- H+ + Phosphatidylserine (14-methyl-hexadecanoyl, anteiso-C17) -> CO2 + Phosphatidylethanolamine (14-methyl-hexadecanoyl, anteiso-C17) in the cytosol. anteisoheptadecanoyl-phosphatidylserine decarboxylase (EC 4.1.1.65), no gene assigned.
- Glycerol 3-phosphate + fa11coa, Iso-C17:0 CoA Isoheptadecanoyl-CoA -> 1-isoheptadecanoyl-sn-glycerol 3-phosphate (15-methyl-hexadecanoyl, iso-C17) + CoA in the cytosol. isoheptadecanoyl-glycerol-3-phosphate O-acyltransferase (EC 2.3.1.15), no gene assigned.
- 1-isoheptadecanoyl-sn-glycerol 3-phosphate (15-methyl-hexadecanoyl, iso-C17) + fa11coa, Iso-C17:0 CoA Isoheptadecanoyl-CoA -> CoA + 1,2-diisoheptadecanoyl-sn-glycerol 3-phosphate (15-methyl-hexadecanoyl, iso-C17) in the cytosol. isoheptadecanoyl-1-acylglycerol-3-phosphate O-acyltransferase (EC 2.3.1.51), encoded by g.216424.CDS.1211 or g.216424.CDS.956 or g.216424.CDS.1377.
- CTP + H+ + 1,2-diisoheptadecanoyl-sn-glycerol 3-phosphate (15-methyl-hexadecanoyl, iso-C17) -> CDP-1,2-diisoheptadecanoylglycerol (15-methyl-hexadecanoyl, iso-C17) + Diphosphate in the cytosol. isoheptadecanoyl-phosphatidate cytidylyltransferase (EC 2.7.7.41), encoded by g.216424.CDS.1341.
- CDP-1,2-diisoheptadecanoylglycerol (15-methyl-hexadecanoyl, iso-C17) + Glycerol 3-phosphate -> CMP + H+ + Phosphatidylglycerophosphate (15-methyl-hexadecanoyl, iso-C17) in the cytosol. isoheptadecanoyl-CDPdiacylglycerolsn-glycerol-3-phosphate 3-phosphatidyltransferase (EC 2.7.8.5), encoded by g.216424.CDS.332 or g.216424.CDS.1203 or g.216424.CDS.105.
- H2O + Phosphatidylglycerophosphate (15-methyl-hexadecanoyl, iso-C17) -> Phosphatidylglycerol (15-methyl-hexadecanoyl, iso-C17) + phosphate in the cytosol. isoheptadecanoyl-Phosphatidylglycerophosphate phosphohydrolase (EC 3.1.3.27), no gene assigned.
- CDP-1,2-diisoheptadecanoylglycerol (15-methyl-hexadecanoyl, iso-C17) + L-serine -> CMP + H+ + Phosphatidylserine (15-methyl-hexadecanoyl, iso-C17) in the cytosol. isoheptadecanoyl-CDPdiacylglycerol-serine O-phosphatidyltransferase (EC 2.7.8.8), no gene assigned.
- H+ + Phosphatidylserine (15-methyl-hexadecanoyl, iso-C17) -> CO2 + Phosphatidylethanolamine (15-methyl-hexadecanoyl, iso-C17) in the cytosol. isoheptadecanoyl-phosphatidylserine decarboxylase (EC 4.1.1.65), no gene assigned.
- CTP + Glycerol 3-phosphate + H+ -> CDPglycerol + Diphosphate in the cytosol. glycerol-3-phosphate cytidylyltransferase (EC 2.7.7.39), no gene assigned.
- Glycerol 3-phosphate + NAD+ <-> Dihydroxyacetone phosphate + H+ + NADH in the cytosol. Glycerol-3-Phosphate Dehydrogenase (NAD) (EC 1.1.1.94), encoded by g.216424.CDS.1319 or g.216424.CDS.1319.
- Dihydroxyacetone phosphate + H2O -> glycerone + phosphate in the cytosol. Alkaline Phosphatase (EC 3.1.3.1), encoded by g.216424.CDS.2784 or g.216424.CDS.2292 or g.216424.CDS.1005.
- Glycerol 3-phosphate + NADP+ -> Dihydroxyacetone phosphate + H+ + NADPH in the cytosol. glycerol-3-phosphate dehydrogenase (NADP) (EC 1.1.1.94), encoded by g.216424.CDS.1319 or g.216424.CDS.1319.
- FAD + Glycerol 3-phosphate -> Dihydroxyacetone phosphate + FADH2 in the cytosol. glycerol 3 phosphate dehydrogenase FAD irreversible, encoded by g.216424.CDS.439.
- CDP-1,2-didodecanoylglycerol + Glycerol 3-phosphate -> CMP + H+ + Phosphatidylglycerophosphate (didodecanoyl, n-C12:0) in the cytosol. Phosphatidylglycerol synthase (n-C12:0) (EC 2.7.8.5), encoded by g.216424.CDS.1203 or g.216424.CDS.105 or g.216424.CDS.332.
- CDP-1,2-ditetradec-7-enoylglycerol + Glycerol 3-phosphate -> CMP + H+ + Phosphatidylglycerophosphate (ditetradec-7-enoyl, n-C14:1) in the cytosol. Phosphatidylglycerol synthase (n-C14:1) (EC 2.7.8.5), encoded by g.216424.CDS.332 or g.216424.CDS.105 or g.216424.CDS.1203.
- CDP-1,2-dihexadecanoylglycerol + Glycerol 3-phosphate -> CMP + H+ + Phosphatidylglycerophosphate (dihexadecanoyl, n-C16:0) in the cytosol. Phosphatidylglycerol synthase (n-C16:0) (EC 2.7.8.5), encoded by g.216424.CDS.332 or g.216424.CDS.105 or g.216424.CDS.1203.
- CDP-1,2-dihexadec-9-enoylglycerol + Glycerol 3-phosphate -> CMP + H+ + Phosphatidylglycerophosphate (dihexadec-9-enoyl, n-C16:1) in the cytosol. Phosphatidylglycerol synthase (n-C16:1) (EC 2.7.8.5), encoded by g.216424.CDS.332 or g.216424.CDS.105 or g.216424.CDS.1203.
- CDP-1,2-dioctadec-11-enoylglycerol + Glycerol 3-phosphate -> CMP + H+ + Phosphatidylglycerophosphate (dioctadec-11-enoyl, n-C18:1) in the cytosol. Phosphatidylglycerol synthase (n-C18:1) (EC 2.7.8.5), encoded by g.216424.CDS.105 or g.216424.CDS.1203 or g.216424.CDS.332.
- CDP-1,2-dianteisopentadecanoylglycerol (12-methyl-tetradecanoyl, anteiso-C15) + Glycerol 3-phosphate -> CMP + H+ + Phosphatidylglycerophosphate (12-methyl-tetradecanoyl, anteiso-C15) in the cytosol. anteisopentadecanoyl-CDPdiacylglycerolsn-glycerol-3-phosphate 3-phosphatidyltransferase (EC 2.7.8.5), encoded by g.216424.CDS.332 or g.216424.CDS.1203 or g.216424.CDS.105.
- CDP-1,2-diisotetradecanoylglycerol (12-methyl-tridecanoyl, iso-C14) + Glycerol 3-phosphate -> CMP + H+ + Phosphatidylglycerophosphate (12-methyltridecanoyl, iso-C14) in the cytosol. isotetradecanoyl-CDPdiacylglycerolsn-glycerol-3-phosphate 3-phosphatidyltransferase (EC 2.7.8.5), encoded by g.216424.CDS.332 or g.216424.CDS.1203 or g.216424.CDS.105.
- CDP-1,2-diisopentadecanoylglycerol (13-methyl-tetradecanoyl, iso-C15) + Glycerol 3-phosphate -> CMP + H+ + Phosphatidylglycerophosphate (13-methyltetradecanoyl, iso-C15) in the cytosol. isopentadecanoyl-CDPdiacylglycerolsn-glycerol-3-phosphate 3-phosphatidyltransferase (EC 2.7.8.5), encoded by g.216424.CDS.332 or g.216424.CDS.105 or g.216424.CDS.1203.
- CDP-1,2-diisohexadecanoylglycerol (14-methyl-pentadecanoyl, iso-C16) + Glycerol 3-phosphate -> CMP + H+ + Phosphatidylglycerophosphate (14-methylpentadecanoyl, iso-C16) in the cytosol. isohexadecanoyl-CDPdiacylglycerolsn-glycerol-3-phosphate 3-phosphatidyltransferase (EC 2.7.8.5), encoded by g.216424.CDS.105 or g.216424.CDS.1203 or g.216424.CDS.332.
- CDP-1,2-dioctadecanoylglycerol + L-serine -> CMP + H+ + phosphatidylserine (dioctadecanoyl, n-C18:0) in the cytosol. Phosphatidylserine syntase (n-C18:0) (EC 2.7.8.8), no gene assigned.
- H+ + phosphatidylserine (dioctadecanoyl, n-C18:0) -> CO2 + phosphatidylethanolamine (dioctadecanoyl, n-C18:0) in the cytosol. Phosphatidylserine decarboxylase (n-C18:0) (EC 4.1.1.65), no gene assigned.
- 1-hexadecanoyl-sn-glycerol 3-phosphate + Palmitoyl-CoA (n-C16:0CoA) -> CoA + 1,2-dihexadecanoyl-sn-glycerol 3-phosphate in the cytosol. palmitoyl-1-acylglycerol-3-phosphate O-acyltransferase (EC 2.3.1.51), encoded by g.216424.CDS.956 or g.216424.CDS.1211 or g.216424.CDS.1377.
- CTP + H+ + 1,2-dihexadecanoyl-sn-glycerol 3-phosphate -> CDP-1,2-dihexadecanoylglycerol + Diphosphate in the cytosol. CDP-diacylglycerol synthetase (n-C16:0) (EC 2.7.7.41), encoded by g.216424.CDS.1341.
- 1-isotetradecanoyl-sn-glycerol 3-phosphate (12-methyl-tridecanoyl, iso-C14) + fa1coa,Iso-C14:0 CoA Isotetradecanoyl-CoA -> CoA + H+ + 1,2-diisotetradecanoyl-sn-glycerol 3-phosphate (12-methyl-tridecanoyl, iso-C14) in the cytosol. isotetradecanoyl-1-acylglycerol-3-phosphate O-acyltransferase (EC 2.3.1.51), encoded by g.216424.CDS.1377 or g.216424.CDS.956 or g.216424.CDS.1211.
- CTP + H+ + 1,2-diisotetradecanoyl-sn-glycerol 3-phosphate (12-methyl-tridecanoyl, iso-C14) -> CDP-1,2-diisotetradecanoylglycerol (12-methyl-tridecanoyl, iso-C14) + Diphosphate in the cytosol. isotetradecanoyl-phosphatidate cytidylyltransferase (EC 2.7.7.41), encoded by g.216424.CDS.1341.
- 1-isopentadecanoyl-sn-glycerol 3-phosphate (13-methyl-tetradecanoyl, iso-C15) + fa3coa,Iso-C15:0 CoA Isopentadecanoyl-CoA -> CoA + H+ + 1,2-diisopentadecanoyl-sn-glycerol 3-phosphate (13-methyl-tetradecanoyl, iso-C15) in the cytosol. isopentadecanoyl-1-acylglycerol-3-phosphate O-acyltransferase (EC 2.3.1.51), encoded by g.216424.CDS.1377 or g.216424.CDS.956 or g.216424.CDS.1211.
- CTP + H+ + 1,2-diisopentadecanoyl-sn-glycerol 3-phosphate (13-methyl-tetradecanoyl, iso-C15) -> CDP-1,2-diisopentadecanoylglycerol (13-methyl-tetradecanoyl, iso-C15) + Diphosphate in the cytosol. isopentadecanoyl-phosphatidate cytidylyltransferase (EC 2.7.7.41), encoded by g.216424.CDS.1341.
- 1-isohexadecanoyl-sn-glycerol 3-phosphate (14-methyl-pentadecanoyl, iso-C16) + fa6coa,Iso-C16:0 CoA Isohexadecanoyl-CoA -> CoA + H+ + 1,2-diisohexadecanoyl-sn-glycerol 3-phosphate (14-methyl-pentadecanoyl, iso-C16) in the cytosol. isohexadecanoyl-1-acylglycerol-3-phosphate O-acyltransferase (EC 2.3.1.51), encoded by g.216424.CDS.1377 or g.216424.CDS.956 or g.216424.CDS.1211.
- CTP + H+ + 1,2-diisohexadecanoyl-sn-glycerol 3-phosphate (14-methyl-pentadecanoyl, iso-C16) -> CDP-1,2-diisohexadecanoylglycerol (14-methyl-pentadecanoyl, iso-C16) + Diphosphate in the cytosol. isohexadecanoyl-phosphatidate cytidylyltransferase (EC 2.7.7.41), encoded by g.216424.CDS.1341.
- 1-anteisopentadecanoyl-sn-glycerol 3-phosphate (12-methyl-tetradecanoyl, anteiso-C15) + fa4coa,Anteiso-C15:0 CoA Anteisopentadecanoyl-CoA -> CoA + H+ + 1,2-dianteisopentadecanoyl-sn-glycerol 3-phosphate (12-methyl-tetradecanoyl, anteiso-C15) in the cytosol. anteisopentadecanoyl-1-acylglycerol-3-phosphate O-acyltransferase (EC 2.3.1.51), encoded by g.216424.CDS.1377 or g.216424.CDS.956 or g.216424.CDS.1211.
- CTP + H+ + 1,2-dianteisopentadecanoyl-sn-glycerol 3-phosphate (12-methyl-tetradecanoyl, anteiso-C15) -> CDP-1,2-dianteisopentadecanoylglycerol (12-methyl-tetradecanoyl, anteiso-C15) + Diphosphate in the cytosol. anteisopentadecanoyl-phosphatidate cytidylyltransferase (EC 2.7.7.41), encoded by g.216424.CDS.1341.
- CTP + H+ + 1,2-didodecanoyl-sn-glycerol 3-phosphate -> CDP-1,2-didodecanoylglycerol + Diphosphate in the cytosol. CDP-diacylglycerol synthetase (n-C12:0) (EC 2.7.7.41), encoded by g.216424.CDS.1341.
- 1-tetradecanoyl-sn-glycerol 3-phosphate + Myristoyl-ACP (n-C14:0ACP) -> acyl carrier protein + 1,2-ditetradecanoyl-sn-glycerol 3-phosphate in the cytosol. 1-tetradecanoyl-sn-glycerol 3-phosphate O-acyltransferase (n-C14:0) (EC 2.3.1.51), encoded by g.216424.CDS.1211 or g.216424.CDS.956 or g.216424.CDS.1377.
- 1-tetradec-7-enoyl-sn-glycerol 3-phosphate + cis-tetradec-7-enoyl-[acyl-carrier protein] (n-C14:1) -> acyl carrier protein + 1,2-ditetradec-7-enoyl-sn-glycerol 3-phosphate in the cytosol. 1-tetradec-7-enoyl-sn-glycerol 3-phosphate O-acyltransferase (n-C14:1) (EC 2.3.1.51), encoded by g.216424.CDS.956 or g.216424.CDS.1211 or g.216424.CDS.1377.
- CTP + H+ + 1,2-ditetradec-7-enoyl-sn-glycerol 3-phosphate -> CDP-1,2-ditetradec-7-enoylglycerol + Diphosphate in the cytosol. CDP-diacylglycerol synthetase (n-C14:1) (EC 2.7.7.41), encoded by g.216424.CDS.1341.
- 1-hexadecanoyl-sn-glycerol 3-phosphate + Palmitoyl-ACP (n-C16:0ACP) -> acyl carrier protein + 1,2-dihexadecanoyl-sn-glycerol 3-phosphate in the cytosol. 1-hexadecanoyl-sn-glycerol 3-phosphate O-acyltransferase (n-C16:0) (EC 2.3.1.51), encoded by g.216424.CDS.956 or g.216424.CDS.1211 or g.216424.CDS.1377.
- 1-hexadec-9-enoyl-sn-glycerol 3-phosphate + cis-hexadec-9-enoyl-[acyl-carrier protein] (n-C16:1) -> acyl carrier protein + 1,2-dihexadec-9-enoyl-sn-glycerol 3-phosphate in the cytosol. 1-hexadec-7-enoyl-sn-glycerol 3-phosphate O-acyltransferase (n-C16:1) (EC 2.3.1.51), encoded by g.216424.CDS.1211 or g.216424.CDS.956 or g.216424.CDS.1377.
- CTP + H+ + 1,2-dihexadec-9-enoyl-sn-glycerol 3-phosphate -> CDP-1,2-dihexadec-9-enoylglycerol + Diphosphate in the cytosol. CDP-diacylglycerol synthetase (n-C16:1) (EC 2.7.7.41), encoded by g.216424.CDS.1341.
- 1-octadec-11-enoyl-sn-glycerol 3-phosphate + cis-octadec-11-enoyl-[acyl-carrier protein] (n-C18:1) -> acyl carrier protein + 1,2-dioctadec-11-enoyl-sn-glycerol 3-phosphate in the cytosol. 1-octadec-7-enoyl-sn-glycerol 3-phosphate O-acyltransferase (n-C18:1) (EC 2.3.1.51), encoded by g.216424.CDS.956 or g.216424.CDS.1211 or g.216424.CDS.1377.
- CTP + H+ + 1,2-dioctadec-11-enoyl-sn-glycerol 3-phosphate -> CDP-1,2-dioctadec-11-enoylglycerol + Diphosphate in the cytosol. CDP-diacylglycerol synthetase (n-C18:1) (EC 2.7.7.41), encoded by g.216424.CDS.1341.
- S-Adenosyl-L-homocysteine + H2O -> Adenine + S-Ribosyl-L-homocysteine in the cytosol. S-adenosylhomocysteine nucleosidase (EC 3.2.2.9), no gene assigned.
- sn-Glycero-3-phosphocholine + H2O -> Choline + Glycerol 3-phosphate + H+ in the cytosol. Glycerophosphodiester Phosphodiesterase (Glycerophosphocholine) (EC 3.1.4.2, 3.1.4.46), encoded by g.216424.CDS.2843.
- 1-acyl-sn-glycerol 3-phosphate(2-) + H2O -> laurate + Glycerol 3-phosphate + H+ in the cytosol. Lysophospholipase L1 (2-acylglycerophosphotidate, n-C12:0) (EC 3.1.1.5), encoded by g.216424.CDS.2724 or g.216424.CDS.851.
- 1-tetradecanoyl-sn-glycerol 3-phosphate + H2O -> Glycerol 3-phosphate + H+ + tetradecanoate (n-C14:0) in the cytosol. Lysophospholipase L1 (2-acylglycerophosphotidate, n-C14:0) (EC 3.1.1.5), encoded by g.216424.CDS.851 or g.216424.CDS.2724.
- 1-tetradec-7-enoyl-sn-glycerol 3-phosphate + H2O -> Glycerol 3-phosphate + H+ + tetradecenoate (n-C14:1) in the cytosol. Lysophospholipase L1 (2-acylglycerophosphotidate, n-C14:1) (EC 3.1.1.5), encoded by g.216424.CDS.851 or g.216424.CDS.2724.
- 1-hexadecanoyl-sn-glycerol 3-phosphate + H2O -> Glycerol 3-phosphate + H+ + Hexadecanoate (n-C16:0) in the cytosol. Lysophospholipase L1 (2-acylglycerophosphotidate, n-C16:0) (EC 3.1.1.5), encoded by g.216424.CDS.2724 or g.216424.CDS.851.
- 1-hexadec-9-enoyl-sn-glycerol 3-phosphate + H2O -> Glycerol 3-phosphate + H+ + Hexadecenoate (n-C16:1) in the cytosol. Lysophospholipase L1 (2-acylglycerophosphotidate, n-C16:1) (EC 3.1.1.5), encoded by g.216424.CDS.851 or g.216424.CDS.2724.
- 1-octadec-11-enoyl-sn-glycerol 3-phosphate + H2O -> Glycerol 3-phosphate + H+ + octadecenoate (n-C18:1) in the cytosol. Lysophospholipase L1 (2-acylglycerophosphotidate, n-C18:1) (EC 3.1.1.5), encoded by g.216424.CDS.851 or g.216424.CDS.2724.
- 1-Acyl-sn-glycero-3-phosphoethanolamine (n-C12:0) + H2O -> laurate + sn-Glycero-3-phosphoethanolamine + H+ in the cytosol. Lysophospholipase L1 (2-acylglycerophosphoethanolamine, n-C12:0) (EC 3.1.1.5), encoded by g.216424.CDS.851 or g.216424.CDS.2724.
- sn-Glycero-3-phosphoethanolamine + H2O -> Ethanolamine + Glycerol 3-phosphate + H+ in the cytosol. Glycerophosphodiester phosphodiesterase (Glycerophosphoethanolamine) (EC 3.1.4.46), encoded by g.216424.CDS.2843.
- 1-Acyl-sn-glycero-3-phosphoethanolamine (n-C14:0) + H2O -> sn-Glycero-3-phosphoethanolamine + H+ + tetradecanoate (n-C14:0) in the cytosol. Lysophospholipase L1 (2-acylglycerophosphoethanolamine, n-C14:0) (EC 3.1.1.5), encoded by g.216424.CDS.2724 or g.216424.CDS.851.
- 1-Acyl-sn-glycero-3-phosphoethanolamine (n-C14:1) + H2O -> sn-Glycero-3-phosphoethanolamine + H+ + tetradecenoate (n-C14:1) in the cytosol. Lysophospholipase L1 (2-acylglycerophosphoethanolamine, n-C14:1) (EC 3.1.1.5), encoded by g.216424.CDS.851 or g.216424.CDS.2724.
- 1-Acyl-sn-glycero-3-phosphoethanolamine (n-C16:0) + H2O -> sn-Glycero-3-phosphoethanolamine + H+ + Hexadecanoate (n-C16:0) in the cytosol. Lysophospholipase L1 (2-acylglycerophosphoethanolamine, n-C16:0) (EC 3.1.1.5), encoded by g.216424.CDS.2724 or g.216424.CDS.851.
- 1-Acyl-sn-glycero-3-phosphoethanolamine (n-C16:1) + H2O -> sn-Glycero-3-phosphoethanolamine + H+ + Hexadecenoate (n-C16:1) in the cytosol. Lysophospholipase L1 (2-acylglycerophosphoethanolamine, n-C16:1) (EC 3.1.1.5), encoded by g.216424.CDS.851 or g.216424.CDS.2724.
- 1-Acyl-sn-glycero-3-phosphoethanolamine (n-C18:0) + H2O -> sn-Glycero-3-phosphoethanolamine + H+ + octadecanoate (n-C18:0) in the cytosol. Lysophospholipase L1 (2-acylglycerophosphoethanolamine, n-C18:0) (EC 3.1.1.5), encoded by g.216424.CDS.851 or g.216424.CDS.2724.
- 1-Acyl-sn-glycero-3-phosphoethanolamine (n-C18:1) + H2O -> sn-Glycero-3-phosphoethanolamine + H+ + octadecenoate (n-C18:1) in the cytosol. Lysophospholipase L1 (2-acylglycerophosphoethanolamine, n-C18:1) (EC 3.1.1.5), encoded by g.216424.CDS.851 or g.216424.CDS.2724.
- 1-Acyl-sn-glycero-3-phosphoglycerol (n-C12:0) + H2O -> laurate + Glycerophosphoglycerol + H+ in the cytosol. Lysophospholipase L1 (2-acylglycerophosphoglycerol, n-C12:0) (EC 3.1.1.5), encoded by g.216424.CDS.851 or g.216424.CDS.2724.
- Glycerophosphoglycerol + H2O -> Glycerol 3-phosphate + Glycerol + H+ in the cytosol. Glycerophosphodiester phosphodiesterase (Glycerophosphoglycerol) (EC 3.1.4.46), encoded by g.216424.CDS.2843.
- 1-Acyl-sn-glycero-3-phosphoglycerol (n-C14:0) + H2O -> Glycerophosphoglycerol + H+ + tetradecanoate (n-C14:0) in the cytosol. Lysophospholipase L1 (2-acylglycerophosphoglycerol, n-C14:0) (EC 3.1.1.5), encoded by g.216424.CDS.851 or g.216424.CDS.2724.
- 1-Acyl-sn-glycero-3-phosphoglycerol (n-C14:1) + H2O -> Glycerophosphoglycerol + H+ + tetradecenoate (n-C14:1) in the cytosol. Lysophospholipase L1 (2-acylglycerophosphoglycerol, n-C14:1) (EC 3.1.1.5), encoded by g.216424.CDS.2724 or g.216424.CDS.851.
- 1-Acyl-sn-glycero-3-phosphoglycerol (n-C16:0) + H2O -> Glycerophosphoglycerol + H+ + Hexadecanoate (n-C16:0) in the cytosol. Lysophospholipase L1 (2-acylglycerophosphoglycerol, n-C16:0) (EC 3.1.1.5), encoded by g.216424.CDS.2724 or g.216424.CDS.851.
- 1-Acyl-sn-glycero-3-phosphoglycerol (n-C16:1) + H2O -> Glycerophosphoglycerol + H+ + Hexadecenoate (n-C16:1) in the cytosol. Lysophospholipase L1 (2-acylglycerophosphoglycerol, n-C16:1) (EC 3.1.1.5), encoded by g.216424.CDS.851 or g.216424.CDS.2724.
- 1-Acyl-sn-glycero-3-phosphoglycerol (n-C18:0) + H2O -> Glycerophosphoglycerol + H+ + octadecanoate (n-C18:0) in the cytosol. Lysophospholipase L1 (2-acylglycerophosphoglycerol, n-C18:0) (EC 3.1.1.5), encoded by g.216424.CDS.2724 or g.216424.CDS.851.
- 1-Acyl-sn-glycero-3-phosphoglycerol (n-C18:1) + H2O -> Glycerophosphoglycerol + H+ + octadecenoate (n-C18:1) in the cytosol. Lysophospholipase L1 (2-acylglycerophosphoglycerol, n-C18:1) (EC 3.1.1.5), encoded by g.216424.CDS.2724 or g.216424.CDS.851.
- 2-dodecanoyl-sn-glycerol 3-phosphate + H2O -> laurate + Glycerol 3-phosphate + 2 H+ in the cytosol. Lysophospholipase L2 (2-acylglycerophosphotidate, n-C12:0) (EC 3.1.1.5), encoded by g.216424.CDS.2724 or g.216424.CDS.851.
- 2-tetradecanoyl-sn-glycerol 3-phosphate + H2O -> Glycerol 3-phosphate + 2 H+ + tetradecanoate (n-C14:0) in the cytosol. Lysophospholipase L2 (2-acylglycerophosphotidate, n-C14:0) (EC 3.1.1.5), encoded by g.216424.CDS.2724 or g.216424.CDS.851.
- 2-tetradec-7-enoyl-sn-glycerol 3-phosphate + H2O -> Glycerol 3-phosphate + 2 H+ + tetradecenoate (n-C14:1) in the cytosol. Lysophospholipase L2 (2-acylglycerophosphotidate, n-C14:1) (EC 3.1.1.5), encoded by g.216424.CDS.851 or g.216424.CDS.2724.
- 2-hexadecanoyl-sn-glycerol 3-phosphate + H2O -> Glycerol 3-phosphate + 2 H+ + Hexadecanoate (n-C16:0) in the cytosol. Lysophospholipase L2 (2-acylglycerophosphotidate, n-C16:0) (EC 3.1.1.5), encoded by g.216424.CDS.851 or g.216424.CDS.2724.
- 2-hexadec-9-enoyl-sn-glycerol 3-phosphate + H2O -> Glycerol 3-phosphate + 2 H+ + Hexadecenoate (n-C16:1) in the cytosol. Lysophospholipase L2 (2-acylglycerophosphotidate, n-C16:1) (EC 3.1.1.5), encoded by g.216424.CDS.851 or g.216424.CDS.2724.
- 2-octadecanoyl-sn-glycerol 3-phosphate + H2O -> Glycerol 3-phosphate + 2 H+ + octadecanoate (n-C18:0) in the cytosol. Lysophospholipase L2 (2-acylglycerophosphotidate, n-C18:0) (EC 3.1.1.5), encoded by g.216424.CDS.2724 or g.216424.CDS.851.
- 2-octadec-11-enoyl-sn-glycerol 3-phosphate + H2O -> Glycerol 3-phosphate + 2 H+ + octadecenoate (n-C18:1) in the cytosol. Lysophospholipase L2 (2-acylglycerophosphotidate, n-C18:1) (EC 3.1.1.5), encoded by g.216424.CDS.2724 or g.216424.CDS.851.
- 2-Acyl-sn-glycero-3-phosphoethanolamine (n-C12:0) + H2O -> laurate + sn-Glycero-3-phosphoethanolamine + H+ in the cytosol. Lysophospholipase L2 (2-acylglycerophosphoethanolamine, n-C12:0) (EC 3.1.1.5), encoded by g.216424.CDS.2724 or g.216424.CDS.851.
- 2-Acyl-sn-glycero-3-phosphoethanolamine (n-C14:0) + H2O -> sn-Glycero-3-phosphoethanolamine + H+ + tetradecanoate (n-C14:0) in the cytosol. Lysophospholipase L2 (2-acylglycerophosphoethanolamine, n-C14:0) (EC 3.1.1.5), encoded by g.216424.CDS.2724 or g.216424.CDS.851.
- 2-Acyl-sn-glycero-3-phosphoethanolamine (n-C14:1) + H2O -> sn-Glycero-3-phosphoethanolamine + H+ + tetradecenoate (n-C14:1) in the cytosol. Lysophospholipase L2 (2-acylglycerophosphoethanolamine, n-C14:1) (EC 3.1.1.5), encoded by g.216424.CDS.851 or g.216424.CDS.2724.
- 2-Acyl-sn-glycero-3-phosphoethanolamine (n-C16:0) + H2O -> sn-Glycero-3-phosphoethanolamine + H+ + Hexadecanoate (n-C16:0) in the cytosol. Lysophospholipase L2 (2-acylglycerophosphoethanolamine, n-C16:0) (EC 3.1.1.5), encoded by g.216424.CDS.851 or g.216424.CDS.2724.
- 2-Acyl-sn-glycero-3-phosphoethanolamine (n-C16:1) + H2O -> sn-Glycero-3-phosphoethanolamine + H+ + Hexadecenoate (n-C16:1) in the cytosol. Lysophospholipase L2 (2-acylglycerophosphoethanolamine, n-C16:1) (EC 3.1.1.5), encoded by g.216424.CDS.851 or g.216424.CDS.2724.
- 2-Acyl-sn-glycero-3-phosphoethanolamine (n-C18:0) + H2O -> sn-Glycero-3-phosphoethanolamine + H+ + octadecanoate (n-C18:0) in the cytosol. Lysophospholipase L2 (2-acylglycerophosphoethanolamine, n-C18:0) (EC 3.1.1.5), encoded by g.216424.CDS.851 or g.216424.CDS.2724.
- 2-Acyl-sn-glycero-3-phosphoethanolamine (n-C18:1) + H2O -> sn-Glycero-3-phosphoethanolamine + H+ + octadecenoate (n-C18:1) in the cytosol. Lysophospholipase L2 (2-acylglycerophosphoethanolamine, n-C18:1) (EC 3.1.1.5), encoded by g.216424.CDS.2724 or g.216424.CDS.851.
- 2-Acyl-sn-glycero-3-phosphoglycerol (n-C12:0) + H2O -> laurate + Glycerophosphoglycerol + H+ in the cytosol. Lysophospholipase L2 (2-acylglycerophosphoglycerol, n-C12:0) (EC 3.1.1.5), encoded by g.216424.CDS.2724 or g.216424.CDS.851.
- 2-Acyl-sn-glycero-3-phosphoglycerol (n-C14:0) + H2O -> Glycerophosphoglycerol + H+ + tetradecanoate (n-C14:0) in the cytosol. Lysophospholipase L2 (2-acylglycerophosphoglycerol, n-C14:0) (EC 3.1.1.5), encoded by g.216424.CDS.851 or g.216424.CDS.2724.
- 2-Acyl-sn-glycero-3-phosphoglycerol (n-C14:1) + H2O -> Glycerophosphoglycerol + H+ + tetradecenoate (n-C14:1) in the cytosol. Lysophospholipase L2 (2-acylglycerophosphoglycerol, n-C14:1) (EC 3.1.1.5), encoded by g.216424.CDS.2724 or g.216424.CDS.851.
- 2-Acyl-sn-glycero-3-phosphoglycerol (n-C16:0) + H2O -> Glycerophosphoglycerol + H+ + Hexadecanoate (n-C16:0) in the cytosol. Lysophospholipase L2 (2-acylglycerophosphoglycerol, n-C16:0) (EC 3.1.1.5), encoded by g.216424.CDS.851 or g.216424.CDS.2724.
- 2-Acyl-sn-glycero-3-phosphoglycerol (n-C16:1) + H2O -> Glycerophosphoglycerol + H+ + Hexadecenoate (n-C16:1) in the cytosol. Lysophospholipase L2 (2-acylglycerophosphoglycerol, n-C16:1) (EC 3.1.1.5), encoded by g.216424.CDS.2724 or g.216424.CDS.851.
- 2-Acyl-sn-glycero-3-phosphoglycerol (n-C18:0) + H2O -> Glycerophosphoglycerol + H+ + octadecanoate (n-C18:0) in the cytosol. Lysophospholipase L2 (2-acylglycerophosphoglycerol, n-C18:0) (EC 3.1.1.5), encoded by g.216424.CDS.851 or g.216424.CDS.2724.
- 2-Acyl-sn-glycero-3-phosphoglycerol (n-C18:1) + H2O -> Glycerophosphoglycerol + H+ + octadecenoate (n-C18:1) in the cytosol. Lysophospholipase L2 (2-acylglycerophosphoglycerol, n-C18:1) (EC 3.1.1.5), encoded by g.216424.CDS.851 or g.216424.CDS.2724.